MapMan bin: Protein homeostasis > autophagy > phagophore expansion > membrane shuttling
Species: Cardamine hirsuta
Database: MapMan bin assignment (PLAZA 5.0)
Identifier: 19.3.3.5
Parent bin: Protein homeostasis > autophagy > phagophore expansion
Child terms with annotated genes: Protein homeostasis > autophagy > phagophore expansion > membrane shuttling > ATG9-2-18 membrane-recruiting complex (10); Protein homeostasis > autophagy > phagophore expansion > membrane shuttling > ATG9-transport factor (ATG27) (1)

Protein homeostasis > autophagy > phagophore expansion > membrane shuttling > ATG9-2-18 membrane-recruiting complex (10):
- CARHR002760
- CARHR055840
- CARHR094600
- CARHR124850
- CARHR135920
- CARHR166570
- CARHR173040
- CARHR208110
- CARHR238400
- CARHR268040

Protein homeostasis > autophagy > phagophore expansion > membrane shuttling > ATG9-transport factor (ATG27) (1):
- CARHR135400
